# TCP3 targets

Organism: Arabidopsis thaliana
Source: PlantRegMap

Targets from ChIP-seq or literature (2):
SHY2, AS1

Transcription factor gene: AT1G53230
